CMP-3-deoxy-D-manno-octulosonate biosynthesis in Pseudomonas reinekei

Class: Nucleotide-sugar biosynthesis. Proteins placed by automatic annotation (unreviewed entries).

Sub-pathway: CMP-3-deoxy-D-manno-octulosonate from 3-deoxy-D-manno-octulosonate and CTP
Step 1 of 1: 3-deoxy-manno-octulosonate cytidylyltransferase (EC 2.7.7.38). Genes: kdsB (BVK86_16460, A0A1H0K4U8)
  3-deoxy-alpha-D-manno-oct-2-ulosonate + CTP = CMP-3-deoxy-beta-D-manno-octulosonate + diphosphate [RHEA:23448]
